UMP biosynthesis via de novo pathway in Mycolicibacterium sphagni

Class: Pyrimidine metabolism. Proteins placed by automatic annotation (unreviewed entries).

Sub-pathway: (S)-dihydroorotate from bicarbonate
Step 1 of 3: carbamoyl-phosphate synthase (glutamine-hydrolyzing) (EC 6.3.5.5); glutaminase (EC 3.5.1.2). Genes: carA (CG716_08250, A0A255DN48)
  hydrogencarbonate + L-glutamine + 2 ATP + H2O = carbamoyl phosphate + L-glutamate + 2 ADP + phosphate + 2 H(+) [RHEA:18633]
  L-glutamine + H2O = L-glutamate + NH4(+) [RHEA:15889]
Step 1 of 3: carbamoyl-phosphate synthase (glutamine-hydrolyzing) (EC 6.3.5.5); carbamoyl-phosphate synthase (ammonia) (EC 6.3.4.16). Genes: carB (CG716_08245, A0A255DMZ7)
  hydrogencarbonate + L-glutamine + 2 ATP + H2O = carbamoyl phosphate + L-glutamate + 2 ADP + phosphate + 2 H(+) [RHEA:18633]
  hydrogencarbonate + NH4(+) + 2 ATP = carbamoyl phosphate + 2 ADP + phosphate + 2 H(+) [RHEA:18029]
Step 2 of 3: aspartate carbamoyltransferase (EC 2.1.3.2). Genes: pyrB (CG716_08265, A0A255DQ66)
  carbamoyl phosphate + L-aspartate = N-carbamoyl-L-aspartate + phosphate + H(+) [RHEA:20013]
Step 3 of 3: dihydroorotase (EC 3.5.2.3). Genes: pyrC (CG716_08260, A0A255DP00)
  (S)-dihydroorotate + H2O = N-carbamoyl-L-aspartate + H(+) [RHEA:24296]

Sub-pathway: orotate from (S)-dihydroorotate (quinone route)
Step 1 of 1: dihydroorotate dehydrogenase (quinone) (EC 1.3.5.2). Genes: pyrD (CG716_27615, A0A255DGI2)
  (S)-dihydroorotate + a quinone = orotate + a quinol [RHEA:30187]

Sub-pathway: UMP from orotate
Step 1 of 2: orotate phosphoribosyltransferase (EC 2.4.2.10). Genes: pyrE (CG716_14490, A0A255DN12)
  orotidine 5'-phosphate + diphosphate = orotate + 5-phospho-alpha-D-ribose 1-diphosphate [RHEA:10380]
Step 2 of 2: orotidine-5'-phosphate decarboxylase (EC 4.1.1.23). Genes: pyrF (CG716_08240, A0A255DN99)
  orotidine 5'-phosphate + H(+) = UMP + CO2 [RHEA:11596]
